Organism: Streptomyces rubrolavendulae. Proteins placed by automatic annotation (unreviewed entries).

Sub-pathway: isopentenyl diphosphate from 1-deoxy-D-xylulose 5-phosphate
Step 1 of 6: 1-deoxy-D-xylulose-5-phosphate reductoisomerase (EC 1.1.1.267). Genes: dxr (A4G23_04218, A0A1D8G793)
  2-C-methyl-D-erythritol 4-phosphate + NADP(+) = 1-deoxy-D-xylulose 5-phosphate + NADPH + H(+) [RHEA:13717]
Step 2 of 6: 2-C-methyl-D-erythritol 4-phosphate cytidylyltransferase (EC 2.7.7.60). Genes: ispD2 (A4G23_01658, A0A1D8G052), ispD (A4G23_02477, A0A1D8G2G4)
  2-C-methyl-D-erythritol 4-phosphate + CTP + H(+) = 4-CDP-2-C-methyl-D-erythritol + diphosphate [RHEA:13429]
Step 3 of 6: 4-(cytidine 5'-diphospho)-2-C-methyl-D-erythritol kinase (EC 2.7.1.148). Genes: ispE (A4G23_02174, A0A1D8G1M6)
  4-CDP-2-C-methyl-D-erythritol + ATP = 4-CDP-2-C-methyl-D-erythritol 2-phosphate + ADP + H(+) [RHEA:18437]
Step 4 of 6: 2-C-methyl-D-erythritol 2,4-cyclodiphosphate synthase (EC 4.6.1.12). Genes: ispF (A4G23_02476, A0A1D8G2G3)
  4-CDP-2-C-methyl-D-erythritol 2-phosphate = 2-C-methyl-D-erythritol 2,4-cyclic diphosphate + CMP [RHEA:23864]
Step 5 of 6: (E)-4-hydroxy-3-methylbut-2-enyl-diphosphate synthase (flavodoxin) (EC 1.17.7.3). Genes: ispG (A4G23_04220, A0A1D8G7C3)
  (2E)-4-hydroxy-3-methylbut-2-enyl diphosphate + oxidized [flavodoxin] + H2O + 2 H(+) = 2-C-methyl-D-erythritol 2,4-cyclic diphosphate + reduced [flavodoxin] [RHEA:43604]
Step 6 of 6: 4-hydroxy-3-methylbut-2-enyl diphosphate reductase (EC 1.17.7.4). Genes: ispH (A4G23_03703, A0A1D8G5W3)
  isopentenyl diphosphate + 2 oxidized [2Fe-2S]-[ferredoxin] + H2O = (2E)-4-hydroxy-3-methylbut-2-enyl diphosphate + 2 reduced [2Fe-2S]-[ferredoxin] + 2 H(+) [RHEA:24488]
  dimethylallyl diphosphate + 2 oxidized [2Fe-2S]-[ferredoxin] + H2O = (2E)-4-hydroxy-3-methylbut-2-enyl diphosphate + 2 reduced [2Fe-2S]-[ferredoxin] + 2 H(+) [RHEA:24825]

Pathway: isopentenyl diphosphate biosynthesis via DXP pathway (isoprenoid biosynthesis) in Streptomyces rubrolavendulae.
